S-adenosylmethioninamine biosynthesis in Malassezia restricta CBS 7877

Class: Amine and polyamine biosynthesis. Proteins placed by automatic annotation (unreviewed entries).

Other members. Genes: spe2 (DNF11_1506, A0A3G2S3X3)
